Carbon fixation pathways in prokaryotes - Phytohabitans suffuscus
KEGG pathway psuu00720
Organism: Phytohabitans suffuscus (Prokaryotes > Bacteria > Actinomycetota > Phytohabitans)
Genes are placed on KEGG's reference pathway by orthology. The organism may not use every step.
Class: Metabolism > Energy metabolism

Carbon fixation is an important pathway for autotrophs living in various environments. Plants and cyanobacteria fix CO2 as organic compounds using solar energy mainly by the reductive pentose phosphate cycle (also called Calvin cycle, Calvin-Benson cycle, or Calvin-Benson-Bassham cycle). There are, at least, five additional carbon fixation pathways known to exist in autotrophic bacteria and archaea, which differ in reducing compounds, energy source, and oxygen sensitivity of enzymes. (i) The reductive citric acid cycle (Arnon-Buchanan cycle) is found in microaerophiles and anaerobes, such as green sulfur bacteria. In one complete turn of this cycle, four molecules of CO2 are fixed by the enzymes that are sensitive to oxygen, resulting in the production of one molecule of oxaloacetate, which is itself an intermediate of the cycle. (ii) The reductive acetyl-CoA pathway (Wood-Ljungdahl pathway) is found in strictly anaerobic bacteria and archaea (Proteobacteria, Planctomycetes, Spirochaetes, and Euryarchaeota), some of which are methane-forming. A bifunctional enzyme, carbon monoxide dehydrogenase/acetyl-CoA synthase, catalyzes the reactions from CO2 to CO and from CO2 to a methyl group, and then to generate acetyl-CoA. (iii) The 3-hydroxypropionate bicycle is found in some green non-sulphur bacteria of the family Chloroflexaceae. In one complete turn of this bicycle, three molecules of bicarbonate are converted into one molecule of pyruvate. In addition, this bicycle provides the secondary benefit of useful intermediates for biosynthesis: acetyl-CoA, glyoxylate, and succinyl-CoA. (iv) The hydroxypropionate-hydroxybutyrate cycle is found in aerobic Crenarchaeota, Acidianus, Metallosphaera, and Sulfolobales. Some of the intermediates and the carboxylation reactions are the same as in the 3-hydroxypropionate bicycle. One complete turn of this cycle generates two molecules of acetyl-CoA, one of which is reutilized in the the cycle and the other is removed for cell material biosynthesis. (v) The dicarboxylate-hydroxybutyrate cycle was named after its intermediates: succinate (a kind of dicarboxylate) and hydroxybutyrate. This cycle has been found only in Ignicoccus hospitals, a strictly anaerobic hyperthermophilic archaea. Recent genome study suggests that this cycle may exist in Desulfurococcales (to which Ignicoccus belongs) and Thermoproteales (a taxon close to the origin of archaea). The first half of the cycle, from acetyl-CoA to succinate-CoA, corresponds to the reductive citric acid cycle and the latter half of the cycle, from succinate-CoA to two molecules of acetyl-CoA, corresponds to the hydroxypropionate-hydroxybutyrate cycle.

## Phosphate acetyltransferase-acetate kinase pathway, acetyl-CoA => acetate (module M00579, complete in this genome)
(1) Acetyl-CoA <=> Acetyl phosphate. Acetyl-CoA + Orthophosphate <=> CoA + Acetyl phosphate (R00230, EC 2.3.1.8). Catalysed by phosphate acetyltransferase: pta (Psuf_043770).
(2) Acetyl phosphate <=> Acetate. ATP + Acetate <=> ADP + Acetyl phosphate (R00315, EC 2.7.2.1). Catalysed by acetate kinase: ackA (Psuf_043760).

## Reductive citrate cycle (Arnon-Buchanan cycle) (module M00173, partly present)
(1) Acetyl-CoA => Pyruvate. 2 Reduced ferredoxin + Acetyl-CoA + CO2 + 2 H+ <=> 2 Oxidized ferredoxin + Pyruvate + CoA (R01196, EC 1.2.7.1, 1.2.7.11). Catalysed by pyruvate ferredoxin oxidoreductase alpha subunit: porA (Psuf_068710); pyruvate ferredoxin oxidoreductase beta subunit: Psuf_068700; pyruvate ferredoxin oxidoreductase gamma subunit: Psuf_068720; 2-oxoglutarate/2-oxoacid ferredoxin oxidoreductase subunit alpha: Psuf_027370; 2-oxoglutarate/2-oxoacid ferredoxin oxidoreductase subunit beta: Psuf_027380.
(2) Pyruvate => Phosphoenolpyruvate. ATP + Pyruvate + H2O <=> AMP + Phosphoenolpyruvate + Orthophosphate (R00199, EC 2.7.9.2). Catalysed by pyruvate, water dikinase: Psuf_068210. Alternatively: ATP + Pyruvate + Orthophosphate <=> AMP + Phosphoenolpyruvate + Diphosphate (R00206, EC 2.7.9.1). Catalysed by pyruvate, orthophosphate dikinase: Psuf_003340, Psuf_016840.
(3) Phosphoenolpyruvate => Oxaloacetate. Orthophosphate + Oxaloacetate <=> H2O + Phosphoenolpyruvate + CO2 (R00345, EC 4.1.1.31). Catalysed by phosphoenolpyruvate carboxylase: ppc (Psuf_042310).
(4) Oxaloacetate => (S)-Malate. (S)-Malate + NAD+ <=> Oxaloacetate + NADH + H+ (R00342, EC 1.1.1.37). Catalysed by malate dehydrogenase: mdh (Psuf_041880).
(5) (S)-Malate <=> Fumarate. (S)-Malate <=> Fumarate + H2O (R01082, EC 4.2.1.2). Catalysed by fumarate hydratase, class I: Psuf_029040; fumarate hydratase, class II: fumC (Psuf_029020).
(6) Fumarate <=> Succinate. Quinone + Succinate <=> Hydroquinone + Fumarate (R02164, EC 1.3.5.1). Catalysed by succinate dehydrogenase flavoprotein subunit: Psuf_024850, sdhA (Psuf_077250); succinate dehydrogenase iron-sulfur subunit: Psuf_024860, sdhB (Psuf_077240); succinate dehydrogenase cytochrome b subunit: sdhC (Psuf_077260).
(7) Succinate => Succinyl-CoA. ATP + Succinate + CoA <=> ADP + Orthophosphate + Succinyl-CoA (R00405, EC 6.2.1.5). Catalysed by succinyl-CoA synthetase alpha subunit: Psuf_041780; succinyl-CoA synthetase beta subunit: sucC1 (Psuf_041770).
(8) Succinyl-CoA => 2-Oxoglutarate. 2 Reduced ferredoxin + Succinyl-CoA + CO2 + 2 H+ <=> 2 Oxidized ferredoxin + 2-Oxoglutarate + CoA (R01197, EC 1.2.7.11, 1.2.7.3). Catalysed by 2-oxoglutarate/2-oxoacid ferredoxin oxidoreductase subunit alpha: Psuf_027370; 2-oxoglutarate/2-oxoacid ferredoxin oxidoreductase subunit beta: Psuf_027380.
(9) 2-Oxoglutarate => Isocitrate. Isocitrate + NADP+ <=> 2-Oxoglutarate + CO2 + NADPH + H+ (R00267, EC 1.1.1.42). Catalysed by isocitrate dehydrogenase: icd (Psuf_041900).
(10) Isocitrate => cis-Aconitate. Isocitrate <=> cis-Aconitate + H2O (R01900, EC 4.2.1.3). Catalysed by aconitate hydratase: acnA (Psuf_007070).
(11) cis-Aconitate => Citrate. Citrate <=> cis-Aconitate + H2O (R01325, EC 4.2.1.3). Catalysed by aconitate hydratase: acnA.
(12) Citrate => (3S)-Citryl-CoA. Reaction R01322. No gene is listed for this step.
(13) (3S)-Citryl-CoA => Oxaloacetate + Acetyl-CoA. Reaction R00354. No gene is listed for this step.

## Further reactions
  Acetyl-CoA => Malonyl-CoA. ATP + Acetyl-CoA + HCO3- <=> ADP + Orthophosphate + Malonyl-CoA (R00742, EC 6.4.1.2). Catalysed by acetyl-CoA carboxylase, biotin carboxylase subunit: Psuf_032160; acetyl-CoA carboxylase carboxyl transferase subunit beta: Psuf_025350; acetyl-CoA carboxylase biotin carboxyl carrier protein: Psuf_043480.
  (S)-Methylmalonyl-CoA => (R)-Methylmalonyl-CoA. (R)-Methylmalonyl-CoA <=> (S)-Methylmalonyl-CoA (R02765, EC 5.1.99.1). Catalysed by methylmalonyl-CoA/ethylmalonyl-CoA epimerase: Psuf_011770, mce (Psuf_047000).
  (R)-Methylmalonyl-CoA <=> Succinyl-CoA (R00833, EC 5.4.99.2). Catalysed by methylmalonyl-CoA mutase: Psuf_074060; methylmalonyl-CoA mutase, N-terminal domain: Psuf_074040; methylmalonyl-CoA mutase, C-terminal domain: Psuf_074020.
  2-Methylfumaryl-CoA <=> 3-Methylfumaryl-CoA (R09283, EC 5.4.1.3). Catalysed by 2-methylfumaryl-CoA isomerase: mct (Psuf_001410).
  3-Methylfumaryl-CoA => (3S)-Citramalyl-CoA. 3-Methylfumaryl-CoA + H2O <=> (3S)-Citramalyl-CoA (R09282, EC 4.2.1.153). Catalysed by 3-methylfumaryl-CoA hydratase: Psuf_090480.
  Acetoacetyl-CoA => Acetyl-CoA. 2 Acetyl-CoA <=> CoA + Acetoacetyl-CoA (R00238, EC 2.3.1.9). Catalysed by acetyl-CoA C-acetyltransferase: Psuf_001530, Psuf_034250, atoB_1 (Psuf_042650), Psuf_047010, Psuf_093900.
  10-Formyltetrahydrofolate => 5,10-Methenyltetrahydrofolate. 5,10-Methenyltetrahydrofolate + H2O <=> 10-Formyltetrahydrofolate + H+ (R01655, EC 3.5.4.9). Catalysed by methylenetetrahydrofolate dehydrogenase (NADP+) / methenyltetrahydrofolate cyclohydrolase: folD_1 (Psuf_013000), folD_2 (Psuf_041860).
  5,10-Methenyltetrahydrofolate => 5,10-Methylenetetrahydrofolate. 5,10-Methylenetetrahydrofolate + NADP+ <=> 5,10-Methenyltetrahydrofolate + NADPH (R01220, EC 1.5.1.5). Catalysed by methylenetetrahydrofolate dehydrogenase (NADP+) / methenyltetrahydrofolate cyclohydrolase: folD_1, folD_2.
  5,10-Methylenetetrahydrofolate => 5-Methyltetrahydrofolate. 5-Methyltetrahydrofolate + NAD+ <=> 5,10-Methylenetetrahydrofolate + NADH + H+ (R07168, EC 1.5.1.54). Catalysed by methylenetetrahydrofolate reductase (NADH): Psuf_053190, Psuf_082840.
  Fumarate <=> Succinate. Fumarate + Coenzyme M + Coenzyme B <=> Succinate + Coenzyme M 7-mercaptoheptanoylthreonine-phosphate heterodisulfide (R10660, EC 1.3.4.1). Catalysed by fumarate reductase (CoM/CoB) subunit A: Psuf_024840.
  Acetate => Acetyl-CoA. ATP + Acetate + CoA <=> AMP + Diphosphate + Acetyl-CoA (R00235, EC 6.2.1.1). Catalysed by acetyl-CoA synthetase: acsA (Psuf_037310).

## Compounds on the reference map, across all species
CO2; Pyruvate; Acetyl-CoA; 2-Oxoglutarate; Acetate; Oxaloacetate; Succinate; Glyoxylate; Formate; Phosphoenolpyruvate; Malonyl-CoA; Succinyl-CoA; Propanoyl-CoA; Tetrahydrofolate; Fumarate; 5,10-Methylenetetrahydrofolate; (S)-Malate; Citrate; 3-Oxopropanoate; Acetyl phosphate; Succinate semialdehyde; 10-Formyltetrahydrofolate; CO; HCO3-; Isocitrate; Acetoacetyl-CoA; cis-Aconitate; 5-Methyltetrahydrofolate; 5,10-Methenyltetrahydrofolate; (3S)-Citryl-CoA; (S)-Methylmalonyl-CoA; Crotonoyl-CoA; Propenoyl-CoA; 4-Hydroxybutanoic acid; (3S)-Citramalyl-CoA; 3-Hydroxypropanoate; (S)-3-Hydroxybutanoyl-CoA; (R)-Methylmalonyl-CoA; L-Malyl-CoA; 3-Hydroxypropionyl-CoA; L-erythro-3-Methylmalyl-CoA; 2-Methylfumaryl-CoA; 4-Hydroxybutyryl-CoA; 3-Methylfumaryl-CoA

## Modules complete in this genome
  Phosphate acetyltransferase-acetate kinase pathway, acetyl-CoA => acetate (M00579)

## Related pathways
  Carbon fixation by Calvin cycle
